N(7)-methylguanine-tRNA biosynthesis in Petrotoga mexicana DSM 14811

Class: tRNA modification. Proteins placed by automatic annotation (unreviewed entries).

Member: tRNA (guanine(46)-N(7))-methyltransferase (EC 2.1.1.33). Genes: trmB (X927_05975, A0A2K1P9E2)
  guanosine(46) in tRNA + S-adenosyl-L-methionine = N(7)-methylguanosine(46) in tRNA + S-adenosyl-L-homocysteine [RHEA:42708]
